Pathway: Folate transport and metabolism - Acidianus manzaensis
KEGG pathway aman04981
Organism: Acidianus manzaensis (Prokaryotes > Archaea > Thermoproteota > Acidianus)
Derived from the reference map by orthology, which does not show that the pathway is active here.
Class: Organismal Systems > Digestive system

Genes
* B6F84_12115: 5-formyltetrahydrofolate cyclo-ligase [K01934; EC 6.3.3.2]
* B6F84_10970: serine hydroxymethyltransferase [K00600; EC 2.1.2.1]
